Organism: Sesamum indicum
Source: PlantRegMap
Method: promoter motif matches that lie in conserved elements or pass the FunTFBS conservation filter

Targets with a functional binding site (FunTFBS) (4):
LOC105160756, LOC105166502, LOC105172039, LOC105162872

Targets with a motif in a conserved element (40):
LOC105176313, LOC105179648, LOC105179449, LOC105173936, LOC105169972, TRNAG-UCC, LOC105161626, LOC105156695, LOC105175579, LOC105167675, LOC105177061, LOC105164495, LOC105169944, LOC105168409, LOC105179972, LOC105176834, LOC105161473, LOC105174126, LOC105166424, LOC105157881, LOC105155918, LOC105162138, LOC105166924, LOC105168109, LOC105162627,
LOC105163061, LOC105173058, LOC105158405, LOC105161278, LOC105179163, LOC105177821, LOC105173939, LOC105158857, LOC105160794, LOC105159524, ndhD, LOC105176051, LOC105157513, LOC105176353, LOC105169547

Regulon: LOC105158915 targets
Product: NAC domain-containing protein 17
